Sulfur metabolism - Sceloporus undulatus (fence lizard)
KEGG pathway sund00920
Organism: Sceloporus undulatus (fence lizard) (Eukaryotes > Animals > Reptiles > Squamata)
The steps and any description are KEGG's general ones. This genome's genes are matched to them by orthology.
Class: Metabolism > Energy metabolism

[Reactions]
Sulfate <=> Adenylyl sulfate. ATP + Sulfate <=> Diphosphate + Adenylyl sulfate (R00529, EC 2.7.7.4). Catalysed by 3'-phosphoadenosine 5'-phosphosulfate synthase: PAPSS2 (121925273), PAPSS1 (121931512).
Adenylyl sulfate => 3'-Phosphoadenylyl sulfate. ATP + Adenylyl sulfate <=> ADP + 3'-Phosphoadenylyl sulfate (R00509, EC 2.7.1.25). Catalysed by 3'-phosphoadenosine 5'-phosphosulfate synthase: PAPSS2, PAPSS1.
3'-Phosphoadenylyl sulfate => Adenylyl sulfate. 3'-Phosphoadenylyl sulfate + H2O <=> Adenylyl sulfate + Orthophosphate (R00508, EC 3.1.3.7). Catalysed by 3'(2'), 5'-bisphosphate nucleotidase: BPNT1 (121919316); Golgi-resident PAP phosphatase: BPNT2 (121935018).
Sulfite => Sulfate. Sulfite + Oxygen + H2O <=> Sulfate + Hydrogen peroxide (R00533, EC 1.8.3.1). Catalysed by sulfite oxidase: SUOX (121923421).
Hydrogen sulfide => S-Sulfanylglutathione. Hydrogen sulfide + Glutathione + Quinone <=> S-Sulfanylglutathione + Hydroquinone (R11929, EC 1.8.5.8). Catalysed by eukaryotic sulfide quinone oxidoreductase: SQOR (121933579).
S-Sulfanylglutathione => Sulfite. S-Sulfanylglutathione + Oxygen + H2O <=> Glutathione + Sulfite (R08678, EC 1.13.11.18). Catalysed by sulfur dioxygenase: ETHE1 (121915346).
Thiosulfate => Sulfite. Thiosulfate + Cyanide ion <=> Sulfite + Thiocyanate (R01931, EC 2.8.1.1). Catalysed by thiosulfate/3-mercaptopyruvate sulfurtransferase: MPST (121930976), TST (121930977).
